Pathway: Glycerolipid metabolism - Micromonospora carbonacea
KEGG pathway mcab00561
Organism: Micromonospora carbonacea (Prokaryotes > Bacteria > Actinomycetota > Micromonospora)
Derived from the reference map by orthology, which does not show that the pathway is active here.
Class: Metabolism > Lipid metabolism

[Acylglycerol degradation (module M00098, partly present)]
1) Triacylglycerol => 1,2-Diacyl-sn-glycerol. Triacylglycerol + H2O <=> 1,2-Diacyl-sn-glycerol + Fatty acid (R02250, EC 3.1.1.3). Catalysed by triacylglycerol lipase: HXZ27_22310.
2) 1,2-Diacyl-sn-glycerol => 1-Acylglycerol. 1,2-Diacyl-sn-glycerol + H2O <=> 1-Acylglycerol + Fatty acid (R02687, EC 3.1.1.3). Catalysed by triacylglycerol lipase: HXZ27_22310.
3) 1-Acylglycerol => Glycerol. Reaction R01351. No gene is listed for this step.

[Further reactions]
1-Acyl-sn-glycerol 3-phosphate => Phosphatidate. Phosphatidate + CoA <=> 1-Acyl-sn-glycerol 3-phosphate + Acyl-CoA (R02241, EC 2.3.1.51). Catalysed by 1-acyl-sn-glycerol-3-phosphate acyltransferase: HXZ27_07910, HXZ27_19655, HXZ27_24810.
sn-Glycerol 3-phosphate => Glycerol. sn-Glycerol 3-phosphate + H2O <=> Glycerol + Orthophosphate (R00841, EC 3.1.3.21). Catalysed by glycerol-1-phosphatase: HXZ27_15155.
Glycerol => sn-Glycerol 3-phosphate. ATP + Glycerol <=> ADP + sn-Glycerol 3-phosphate (R00847, EC 2.7.1.30). Catalysed by glycerol kinase: HXZ27_12315, glpK (HXZ27_26460).
1,2-Diacyl-sn-glycerol => Phosphatidate. ATP + 1,2-Diacyl-sn-glycerol <=> ADP + Phosphatidate (R02240, EC 2.7.1.107). Catalysed by diacylglycerol kinase (ATP): HXZ27_17880.
1,2-Diacyl-sn-glycerol => 3-D-Glucosyl-1,2-diacylglycerol. UDP-glucose + 1,2-Diacyl-sn-glycerol <=> UDP + 3-D-Glucosyl-1,2-diacylglycerol (R02689, EC 2.4.1.315). Catalysed by processive 1,2-diacylglycerol beta-glucosyltransferase: HXZ27_18665.
3-D-Glucosyl-1,2-diacylglycerol => Diglucosyldiacylglycerol. 3-D-Glucosyl-1,2-diacylglycerol + UDP-glucose <=> Diglucosyldiacylglycerol + UDP (R04377, EC 2.4.1.315). Catalysed by processive 1,2-diacylglycerol beta-glucosyltransferase: HXZ27_18665.
Digalactosyl-diacylglycerol => 1,2-Diacyl-3-beta-D-galactosyl-sn-glycerol. Digalactosyl-diacylglycerol + H2O <=> 1,2-Diacyl-3-beta-D-galactosyl-sn-glycerol + D-Galactose (R04470, EC 3.2.1.22). Catalysed by alpha-galactosidase: HXZ27_03205, HXZ27_09880, HXZ27_12960.
1,2-Diacyl-sn-glycerol => 1,2-Diacyl-3-alpha-D-glucosyl-sn-glycerol. UDP-glucose + 1,2-Diacyl-sn-glycerol <=> UDP + 1,2-Diacyl-3-alpha-D-glucosyl-sn-glycerol (R10850, EC 2.4.1.337). Catalysed by 1,2-diacylglycerol 3-alpha-glucosyltransferase: HXZ27_10810.
D-Glyceraldehyde <=> D-Glycerate. D-Glyceraldehyde + NAD+ + H2O <=> D-Glycerate + NADH + H+ (R01752, EC 1.2.1.3). Catalysed by aldehyde dehydrogenase (NAD+): HXZ27_04895, HXZ27_12890.
D-Glycerate => 2-Phospho-D-glycerate. D-Glycerate + ATP <=> 2-Phospho-D-glycerate + ADP (R08572, EC 2.7.1.165). Catalysed by glycerate 2-kinase: HXZ27_23170.
Glycerol <=> D-Glyceraldehyde. Glycerol + NADP+ <=> D-Glyceraldehyde + NADPH + H+ (R01041, EC 1.1.1.2). Catalysed by alcohol dehydrogenase (NADP+): HXZ27_21005.
Acyl-[acyl-carrier protein] => Acyl phosphate. Acyl-[acyl-carrier protein] + Orthophosphate <=> Acyl phosphate + Acyl-carrier protein (R12240, EC 2.3.1.274). Catalysed by phosphate acyltransferase: HXZ27_08020.
